Prephenate biosynthesis in Nocardia puris

Class: Metabolic intermediate biosynthesis. Proteins placed by automatic annotation (unreviewed entries).

Other members. Genes: DFR74_104422 (A0A366DP72)
